O-glycan degradation in Bacteroides thetaiotaomicron ERR2221274
Subsystem of AGORA2 Bacteroides thetaiotaomicron ERR2221274, a genome-scale metabolic model of Bacteroides thetaiotaomicron ERR2221274, version 2.01. It holds 15 reactions.

1. Beta-galactosidase, mucin-type O-glycans, extracellular, periplasmatic
   F1alpha + H2O -> Core 6 + D-Galactose  (periplasm)

2. N-acetylglucosaminidase, mucin-type O-glycans, extracellular, periplasmatic
   Core 6 + H2O -> Tn antigen + N-acetyl-D-glucosamine  (periplasm)

3. N-acetylgalactosaminidase, mucin-type O-glycans, extracellular, periplasmatic
   Tn antigen + H2O -> protein-linked serine or threonine residue (O-glycosylation site) + N-acetyl-D-galactosamine  (periplasm)

4. Beta-galactosidase, mucin-type O-glycans, extracellular, periplasmatic
   Core 8 + H2O -> Tn antigen + D-Galactose  (periplasm)

5. N-acetylgalactosaminidase, mucin-type O-glycans, extracellular, periplasmatic
   Core 5 + H2O -> Tn antigen + N-acetyl-D-galactosamine  (periplasm)

6. N-acetylgalactosaminidase, mucin-type O-glycans, extracellular, periplasmatic
   Core 7 + H2O -> Tn antigen + N-acetyl-D-galactosamine  (periplasm)

7. N-acetylglucosaminidase, mucin-type O-glycans, extracellular, periplasmatic
   GlcNAc-alpha-1,4-Core 2 + H2O -> N-acetyl-D-glucosamine + Core 2  (periplasm)

8. N-acetylglucosaminidase, mucin-type O-glycans, extracellular, periplasmatic
   Core 2 + H2O -> T antigen (core 1) + N-acetyl-D-glucosamine  (periplasm)

9. Beta-galactosidase, mucin-type O-glycans, extracellular, periplasmatic
   T antigen (core 1) + H2O -> Tn antigen + D-Galactose  (periplasm)

10. N-acetylglucosaminidase, mucin-type O-glycans, extracellular, periplasmatic
   GlcNAc-alpha-1,4-Core 1 + H2O -> T antigen (core 1) + N-acetyl-D-glucosamine  (periplasm)

11. N-acetylglucosaminidase, mucin-type O-glycans, extracellular, periplasmatic
   Core 4 + H2O -> N-acetyl-D-glucosamine + Core 3  (periplasm)

12. N-acetylglucosaminidase, mucin-type O-glycans, extracellular, periplasmatic
   Core 3 + H2O -> Tn antigen + N-acetyl-D-glucosamine  (periplasm)

13. Sialidase, mucin-type O-glycans, extracellular, periplasmatic
   H2O + sialyl-Tn antigen -> Tn antigen + N-acetylneuraminate  (periplasm)

14. Sialidase, mucin-type O-glycans, extracellular, periplasmatic
   disialyl-T antigen + H2O -> N-acetylneuraminate + sialyl-T antigen  (periplasm)

15. Sialidase, mucin-type O-glycans, extracellular, periplasmatic
   H2O + sialyl-T antigen -> T antigen (core 1) + N-acetylneuraminate  (periplasm)